Beta-alanine biosynthesis III

Organism: Glycine soja
Source: Plant Reactome R-GSO-1119297; GO: beta-alanine biosynthetic process (GO:0019483)

Inferred computationally, by protein orthology, from the curated rice pathway; names of forms and residue numbers follow that pathway's proteins.

Part of: Amino acid biosynthesis

Steps, following the curated links (steps without a link are placed after those that make their inputs):

(1) Conversion of uracil to dihydrouracil
NADPH + Ura => 5,6-Dihydrouracil + NADP+
Takes place in: plastid stroma
Catalysed by: Homologues of dihydropyrimidine dehydrogenase, dihydropyrimidine dehydrogenase (NADP+) activity (EC 1.3.1.2)
Where:
  Ura = uracil
  Homologues of dihydropyrimidine dehydrogenase = any of LOC114418704, LOC114368747

(2) Conversion of dihydrouracil to ureidopropionate
H2O + 5,6-Dihydrouracil => UPROP
Takes place in: cytosol
Catalysed by: Homologues of dihydropyrimidinase, dihydropyrimidinase activity (EC 3.5.2.2)
Where:
  UPROP = N-carbamoyl-beta-alaninate
  Homologues of dihydropyrimidinase = any of LOC114383132, LOC114401193, LOC114387875
Next: step 3

(3) Formation of Beta-alanine from ureidopropionate
H2O + UPROP => NH3 + CO2 + b-Ala
Takes place in: cytosol
Catalysed by: LOC114419415, beta-ureidopropionase activity (EC 3.5.1.6)
Where:
  b-Ala = beta-alanine zwitterion
Leads on, in another pathway, to: Beta-alanine betaine biosynthesis

Members (6): LOC114368747, LOC114383132, LOC114387875, LOC114401193, LOC114418704, LOC114419415